A KEGG organism pathway
Organism: Phnomibacter ginsenosidimutans (Prokaryotes > Bacteria > Bacteroidota > Phnomibacter)
Projected from a reference pathway through KEGG orthologs, so not all of it need apply to this organism.
Only part of this genome's gene assignments is listed here.

Reactions:
  L-Tyrosine => L-Tyrosyl-tRNA(Tyr). ATP + L-Tyrosine + tRNA(Tyr) <=> AMP + Diphosphate + L-Tyrosyl-tRNA(Tyr) (R02918, EC 6.1.1.1). Catalysed by tyrosyl-tRNA synthetase: GLV81_10075.
  L-Alanine => L-Alanyl-tRNA. ATP + L-Alanine + tRNA(Ala) <=> AMP + Diphosphate + L-Alanyl-tRNA (R03038, EC 6.1.1.7). Catalysed by alanyl-tRNA synthetase: alaS (GLV81_02400).
  L-Arginine => L-Arginyl-tRNA(Arg). ATP + L-Arginine + tRNA(Arg) <=> AMP + Diphosphate + L-Arginyl-tRNA(Arg) (R03646, EC 6.1.1.19). Catalysed by arginyl-tRNA synthetase: GLV81_06640.
  L-Asparaginyl-tRNA(Asn) => L-Aspartyl-tRNA(Asn). L-Asparaginyl-tRNA(Asn) + L-Glutamate + Orthophosphate + ADP <=> L-Aspartyl-tRNA(Asn) + L-Glutamine + ATP + H2O (R04212, EC 6.3.5.6). Catalysed by aspartyl-tRNA(Asn)/glutamyl-tRNA(Gln) amidotransferase subunit A: gatA (GLV81_16510); aspartyl-tRNA(Asn)/glutamyl-tRNA(Gln) amidotransferase subunit B: gatB (GLV81_17005); aspartyl-tRNA(Asn)/glutamyl-tRNA(Gln) amidotransferase subunit C: gatC (GLV81_03985).
  L-Cysteine => L-Cysteinyl-tRNA(Cys). ATP + L-Cysteine + tRNA(Cys) <=> AMP + Diphosphate + L-Cysteinyl-tRNA(Cys) (R03650, EC 6.1.1.16). Catalysed by cysteinyl-tRNA synthetase: GLV81_18775.
  L-Glutamine => Glutaminyl-tRNA. ATP + L-Glutamine + tRNA(Gln) <=> AMP + Diphosphate + Glutaminyl-tRNA (R03652, EC 6.1.1.18). Catalysed by glutaminyl-tRNA synthetase: GLV81_09635.
  Glutaminyl-tRNA => L-Glutamyl-tRNA(Gln). Glutaminyl-tRNA + L-Glutamate + Orthophosphate + ADP <=> L-Glutamyl-tRNA(Gln) + L-Glutamine + ATP + H2O (R03905, EC 6.3.5.7). Catalysed by aspartyl-tRNA(Asn)/glutamyl-tRNA(Gln) amidotransferase subunit A: gatA; aspartyl-tRNA(Asn)/glutamyl-tRNA(Gln) amidotransferase subunit B: gatB; aspartyl-tRNA(Asn)/glutamyl-tRNA(Gln) amidotransferase subunit C: gatC.
  Glycine => Glycyl-tRNA(Gly). ATP + Glycine + tRNA(Gly) <=> AMP + Diphosphate + Glycyl-tRNA(Gly) (R03654, EC 6.1.1.14). Catalysed by glycyl-tRNA synthetase: GLV81_15470.
  L-Histidine => L-Histidyl-tRNA(His). ATP + L-Histidine + tRNA(His) <=> AMP + Diphosphate + L-Histidyl-tRNA(His) (R03655, EC 6.1.1.21). Catalysed by histidyl-tRNA synthetase: GLV81_03815.
  L-Leucine => L-Leucyl-tRNA. ATP + L-Leucine + tRNA(Leu) <=> AMP + Diphosphate + L-Leucyl-tRNA (R03657, EC 6.1.1.4). Catalysed by leucyl-tRNA synthetase: GLV81_15800.
  L-Lysine => L-Lysyl-tRNA. ATP + L-Lysine + tRNA(Lys) <=> AMP + Diphosphate + L-Lysyl-tRNA (R03658, EC 6.1.1.6). Catalysed by lysyl-tRNA synthetase, class II: lysS (GLV81_00520).
  L-Methionyl-tRNA + 10-Formyltetrahydrofolate <=> Tetrahydrofolate + N-Formylmethionyl-tRNA (R03940, EC 2.1.2.9). Catalysed by methionyl-tRNA formyltransferase: GLV81_08535.
  L-Phenylalanine => L-Phenylalanyl-tRNA(Phe). ATP + L-Phenylalanine + tRNA(Phe) <=> AMP + Diphosphate + L-Phenylalanyl-tRNA(Phe) (R03660, EC 6.1.1.20). Catalysed by phenylalanyl-tRNA synthetase alpha chain: pheS (GLV81_18025); phenylalanyl-tRNA synthetase beta chain: GLV81_01425.
  L-Proline => L-Prolyl-tRNA(Pro). ATP + L-Proline + tRNA(Pro) <=> AMP + Diphosphate + L-Prolyl-tRNA(Pro) (R03661, EC 6.1.1.15). Catalysed by prolyl-tRNA synthetase: GLV81_12440.
  L-Serine => L-Seryl-tRNA(Ser). ATP + L-Serine + tRNA(Ser) <=> AMP + Diphosphate + L-Seryl-tRNA(Ser) (R03662, EC 6.1.1.11). Catalysed by seryl-tRNA synthetase: serS (GLV81_17960).
  L-Threonine => L-Threonyl-tRNA(Thr). ATP + L-Threonine + tRNA(Thr) <=> AMP + Diphosphate + L-Threonyl-tRNA(Thr) (R03663, EC 6.1.1.3). Catalysed by threonyl-tRNA synthetase: thrS (GLV81_08960).
  L-Tryptophan => L-Tryptophanyl-tRNA(Trp). ATP + L-Tryptophan + tRNA(Trp) <=> AMP + Diphosphate + L-Tryptophanyl-tRNA(Trp) (R03664, EC 6.1.1.2). Catalysed by tryptophanyl-tRNA synthetase: trpS (GLV81_14930).
  L-Valine => L-Valyl-tRNA(Val). ATP + L-Valine + tRNA(Val) <=> AMP + Diphosphate + L-Valyl-tRNA(Val) (R03665, EC 6.1.1.9). Catalysed by valyl-tRNA synthetase: GLV81_07635.
  L-Aspartate => L-Aspartyl-tRNA(Asp). tRNA(Asp) + L-Aspartate + ATP <=> L-Aspartyl-tRNA(Asp) + Diphosphate + AMP (R05577, EC 6.1.1.12). Catalysed by aspartyl-tRNA synthetase: aspS (GLV81_03240).
  L-Glutamate => L-Glutamyl-tRNA(Glu). tRNA(Glu) + L-Glutamate + ATP <=> L-Glutamyl-tRNA(Glu) + Diphosphate + AMP (R05578, EC 6.1.1.17). Catalysed by glutamyl-tRNA synthetase: GLV81_05430.
  L-Serine => L-Seryl-tRNA(Sec). ATP + L-Serine + tRNA(Sec) <=> AMP + Diphosphate + L-Seryl-tRNA(Sec) (R08218, EC 6.1.1.11). Catalysed by seryl-tRNA synthetase: serS.

Other genes on the map:
  GLV81_00015: tRNA-Asn [K14220]
  GLV81_05870: tRNA-Glu [K14224]
  GLV81_04025: tRNA-Ile [K14227]

Name of this pathway: Aminoacyl-tRNA biosynthesis - Phnomibacter ginsenosidimutans
KEGG pathway fls00970
Class: Genetic Information Processing > Translation
